A KEGG organism pathway
Organism: Sulfurimonas marina (Prokaryotes > Bacteria > Campylobacterota > Sulfurimonas)
The steps and any description are KEGG's general ones. This genome's genes are matched to them by orthology.
Only part of this genome's gene assignments is listed here.

## Reactions
* D-Glucose 1-phosphate => dTDP-glucose. dTTP + D-Glucose 1-phosphate <=> Diphosphate + dTDP-glucose (R02328, EC 2.7.7.24). Catalysed by glucose-1-phosphate thymidylyltransferase: rfbA (FJR03_03295).
* dTDP-glucose => dTDP-4-oxo-6-deoxy-D-glucose. dTDP-glucose <=> dTDP-4-oxo-6-deoxy-D-glucose + H2O (R06513, EC 4.2.1.46). Catalysed by dTDP-glucose 4,6-dehydratase: rfbB (FJR03_03300).

Name of this pathway: Acarbose and validamycin biosynthesis - Sulfurimonas marina
KEGG pathway smax00525
Class: Metabolism > Biosynthesis of other secondary metabolites
